# Protein translocation > chloroplast > outer envelope TOC translocation system

Organism: Lupinus albus
Source: MapMan bin assignment (PLAZA 5.0)

Protein translocation > chloroplast > outer envelope TOC translocation system > translocation channel (Toc75-III) (2):
- Lalb_Chr22g0352461
- Lalb_Chr14g0372011

Protein translocation > chloroplast > outer envelope TOC translocation system > receptor GTPase (Toc90/120/132/159) (7):
- Lalb_Chr01g0001691
- Lalb_Chr18g0057961
- Lalb_Chr12g0198291
- Lalb_Chr13g0295541
- Lalb_Chr19g0139221
- Lalb_Chr12g0204661
- Lalb_Chr07g0177701

Protein translocation > chloroplast > outer envelope TOC translocation system > receptor GTPase (Toc33/Toc34) (2):
Lalb_Chr22g0358181, Lalb_Chr14g0363101

Protein translocation > chloroplast > outer envelope TOC translocation system > preprotein receptor (Toc64-III) (1):
- Lalb_Chr05g0221661

Protein translocation > chloroplast > outer envelope TOC translocation system > regulatory factor (Toc12) (2):
Lalb_Chr01g0012021, Lalb_Chr25g0278771

Protein translocation > chloroplast > outer envelope TOC translocation system > regulatory kinase (KOG1) (2):
Lalb_Chr08g0244151, Lalb_Chr24g0402131

Identifier: 23.1.2
Parent bin: Protein translocation > chloroplast
Child terms with annotated genes: Protein translocation > chloroplast > outer envelope TOC translocation system > translocation channel (Toc75-III) (2); Protein translocation > chloroplast > outer envelope TOC translocation system > receptor GTPase (Toc90/120/132/159) (7); Protein translocation > chloroplast > outer envelope TOC translocation system > receptor GTPase (Toc33/Toc34) (2); Protein translocation > chloroplast > outer envelope TOC translocation system > preprotein receptor (Toc64-III) (1); Protein translocation > chloroplast > outer envelope TOC translocation system > regulatory factor (Toc12) (2); Protein translocation > chloroplast > outer envelope TOC translocation system > regulatory kinase (KOG1) (2)
